L-kynurenine degradation in Trichophyton tonsurans CBS 112818

Class: Amino-acid degradation. Proteins placed by automatic annotation (unreviewed entries).

Sub-pathway: L-alanine and anthranilate from L-kynurenine
Step 1 of 1: kynureninase (EC 3.7.1.3). Genes: BNA5 (TESG_02163, F2RTK6)
  L-kynurenine + H2O = anthranilate + L-alanine + H(+) [RHEA:16813]
  3-hydroxy-L-kynurenine + H2O = 3-hydroxyanthranilate + L-alanine + H(+) [RHEA:25143]
